L-isoleucine biosynthesis in Candidatus Jettenia caeni

Class: Amino-acid biosynthesis. Proteins placed by automatic annotation (unreviewed entries).

Sub-pathway: 2-oxobutanoate from pyruvate
Step 1 of 3: (R)-citramalate synthase (EC 2.3.3.21). Genes: KSU1_C1280 (I3IMD1)
  pyruvate + acetyl-CoA + H2O = (3R)-citramalate + CoA + H(+) [RHEA:19045]

Sub-pathway: L-isoleucine from 2-oxobutanoate
Step 1 of 4: acetolactate synthase (EC 2.2.1.6). Genes: KSU1_D0624 (I3IQD8), KSU1_D1033 (I3IRJ7)
  2 pyruvate + H(+) = (2S)-2-acetolactate + CO2 [RHEA:25249]
Step 2 of 4: ketol-acid reductoisomerase (NADP(+)) (EC 1.1.1.86); ketol-acid reductoisomerase [NAD(P)(+)] (EC 1.1.1.383). Genes: ilvC (KSU1_D0623, I3IQD7)
  (2R)-2,3-dihydroxy-3-methylbutanoate + NADP(+) = (2S)-2-acetolactate + NADPH + H(+) [RHEA:22068]
  (2R,3R)-2,3-dihydroxy-3-methylpentanoate + NADP(+) = (S)-2-ethyl-2-hydroxy-3-oxobutanoate + NADPH + H(+) [RHEA:13493]
Step 3 of 4: dihydroxy-acid dehydratase (EC 4.2.1.9). Genes: ilvD (KSU1_B0542, I3II54)
  (2R,3R)-2,3-dihydroxy-3-methylpentanoate = (S)-3-methyl-2-oxopentanoate + H2O [RHEA:27694]
  (2R)-2,3-dihydroxy-3-methylbutanoate = 3-methyl-2-oxobutanoate + H2O [RHEA:24809]
Step 4 of 4: branched-chain-amino-acid transaminase (EC 2.6.1.42). Genes: ilvE (KSU1_D0649, I3IQG3)
  L-leucine + 2-oxoglutarate = 4-methyl-2-oxopentanoate + L-glutamate [RHEA:18321]
  L-isoleucine + 2-oxoglutarate = (S)-3-methyl-2-oxopentanoate + L-glutamate [RHEA:24801]
  L-valine + 2-oxoglutarate = 3-methyl-2-oxobutanoate + L-glutamate [RHEA:24813]
